# Solute transport > primary active transport > ABC superfamily > ABC2 family > subfamily ABCG transporter

Organism: Micromonas commoda
Source: MapMan bin assignment (PLAZA 5.0)

Genes assigned to this bin (6):
MCO04G326, MCO11G666, MCO12G131, MCO12G438, MCO13G634, MCO15G012

Identifier: 24.1.3.2.2
Parent bin: Solute transport > primary active transport > ABC superfamily > ABC2 family
